MapMan bin: Nutrient uptake > transition metal homeostasis > transport > metal chelator nicotianamine transporter (TCR)
Species: Cucumis sativus
Database: MapMan bin assignment (MapMan store resource 536)
Identifier: 25.4.4.2
Parent bin: Nutrient uptake > transition metal homeostasis > transport

Genes assigned to this bin (5):
- csav3_6g004160
- csav3_2g024460
- csav3_2g024450
- csav3_7g001240
- csav3_2g024430
